L-kynurenine degradation in Cellulosimicrobium protaetiae

Class: Amino-acid degradation. Proteins placed by automatic annotation (unreviewed entries).

Sub-pathway: L-alanine and anthranilate from L-kynurenine
Step 1 of 1: kynureninase (EC 3.7.1.3). Genes: kynU (FIC82_004140, A0A6M5UB83)
  3-hydroxy-L-kynurenine + H2O = 3-hydroxyanthranilate + L-alanine + H(+) [RHEA:25143]
  L-kynurenine + H2O = anthranilate + L-alanine + H(+) [RHEA:16813]
